Pathway: Carbon fixation in photosynthetic organisms - Protaetiibacter intestinalis
KEGG pathway lyd00710
Organism: Protaetiibacter intestinalis (Prokaryotes > Bacteria > Actinomycetota > Protaetiibacter)
Derived from the reference map by orthology, which does not show that the pathway is active here.
Class: Metabolism > Energy metabolism

## Reductive pentose phosphate cycle (Calvin cycle) (module M00165, partly present)
(1) CO2 + D-Ribulose 1,5-bisphosphate => 3-Phospho-D-glycerate. Reaction R00024. No gene is listed for this step.
(2) 3-Phospho-D-glycerate => 3-Phospho-D-glyceroyl phosphate. ATP + 3-Phospho-D-glycerate <=> ADP + 3-Phospho-D-glyceroyl phosphate (R01512, EC 2.7.2.3). Catalysed by phosphoglycerate kinase: D7I47_12885.
(3) 3-Phospho-D-glyceroyl phosphate => D-Glyceraldehyde 3-phosphate. D-Glyceraldehyde 3-phosphate + Orthophosphate + NAD+ <=> 3-Phospho-D-glyceroyl phosphate + NADH + H+ (R01061, EC 1.2.1.12). Catalysed by glyceraldehyde 3-phosphate dehydrogenase (phosphorylating): gap (D7I47_05265), gap (D7I47_12890).
(4) D-Glyceraldehyde 3-phosphate <=> Glycerone phosphate (R01015, EC 5.3.1.1). Catalysed by triosephosphate isomerase (TIM): D7I47_12880.
(5) D-Glyceraldehyde 3-phosphate + Glycerone phosphate => D-Fructose 1,6-bisphosphate. D-Fructose 1,6-bisphosphate <=> Glycerone phosphate + D-Glyceraldehyde 3-phosphate (R01068, EC 4.1.2.13). Catalysed by fructose-bisphosphate aldolase, class II: D7I47_04765, D7I47_09435.
(6) D-Fructose 1,6-bisphosphate => D-Fructose 6-phosphate. D-Fructose 1,6-bisphosphate + H2O <=> D-Fructose 6-phosphate + Orthophosphate (R00762, EC 3.1.3.11). Catalysed by fructose-1,6-bisphosphatase II: glpX (D7I47_03005).
(7) D-Fructose 6-phosphate + D-Glyceraldehyde 3-phosphate <=> D-Erythrose 4-phosphate + D-Xylulose 5-phosphate (R01067, EC 2.2.1.1). Catalysed by transketolase: D7I47_12840.
(8) D-Erythrose 4-phosphate + Glycerone phosphate => Sedoheptulose 1,7-bisphosphate. Sedoheptulose 1,7-bisphosphate <=> Glycerone phosphate + D-Erythrose 4-phosphate (R01829, EC 4.1.2.13). Catalysed by fructose-bisphosphate aldolase, class II: D7I47_04765, D7I47_09435.
(9) From the product of step 7: D-Erythrose 4-phosphate + D-Fructose 6-phosphate => Sedoheptulose 7-phosphate + D-Glyceraldehyde 3-phosphate. Sedoheptulose 7-phosphate + D-Glyceraldehyde 3-phosphate <=> D-Erythrose 4-phosphate + D-Fructose 6-phosphate (R08575, EC 2.2.1.2). Catalysed by transaldolase: tal (D7I47_12845).
(10) From the product of step 8: Sedoheptulose 1,7-bisphosphate => Sedoheptulose 7-phosphate. Reaction R01845. No gene is listed for this step.
(11) Sedoheptulose 7-phosphate + D-Glyceraldehyde 3-phosphate <=> D-Ribose 5-phosphate + D-Xylulose 5-phosphate (R01641, EC 2.2.1.1). Catalysed by transketolase: D7I47_12840.
(12) D-Ribose 5-phosphate <=> D-Ribulose 5-phosphate (R01056, EC 5.3.1.6). Catalysed by ribose 5-phosphate isomerase B: D7I47_01385, D7I47_03135.
(13) From the product of step 11: D-Xylulose 5-phosphate => D-Ribulose 5-phosphate. D-Ribulose 5-phosphate <=> D-Xylulose 5-phosphate (R01529, EC 5.1.3.1). Catalysed by ribulose-phosphate 3-epimerase: rpe (D7I47_13060).
(14) D-Ribulose 5-phosphate => D-Ribulose 1,5-bisphosphate. Reaction R01523. No gene is listed for this step.

## Further reactions
Oxaloacetate => (S)-Malate. (S)-Malate + NAD+ <=> Oxaloacetate + NADH + H+ (R00342, EC 1.1.1.37). Catalysed by malate dehydrogenase: D7I47_03850.
